Organism: Hymenobacter oligotrophus. Proteins placed by automatic annotation (unreviewed entries).

Sub-pathway: 2-amino-4-hydroxy-6-hydroxymethyl-7,8-dihydropteridine diphosphate from 7,8-dihydroneopterin triphosphate
Step 3 of 4: dihydroneopterin aldolase (EC 4.1.2.25). Genes: folB (D3Y59_17515, A0A3B7RCN1)
  7,8-dihydroneopterin = 6-hydroxymethyl-7,8-dihydropterin + glycolaldehyde [RHEA:10540]

Sub-pathway: 5,6,7,8-tetrahydrofolate from 7,8-dihydrofolate
Step 1 of 1: dihydrofolate reductase (EC 1.5.1.3). Genes: D3Y59_02085 (A0A3B7R8E9)
  (6S)-5,6,7,8-tetrahydrofolate + NADP(+) = 7,8-dihydrofolate + NADPH + H(+) [RHEA:15009]

Not placed at a step:
Other members. Genes: folK (D3Y59_07720, A0A3B7QZB6)

Pathway: tetrahydrofolate biosynthesis (cofactor biosynthesis) in Hymenobacter oligotrophus.
